Pyridoxal 5'-phosphate salvage in Janibacter indicus

Class: Cofactor metabolism. Proteins placed by automatic annotation (unreviewed entries).

Sub-pathway: pyridoxal 5'-phosphate from pyridoxal
Step 1 of 1: pyridoxal kinase (EC 2.7.1.35). Genes: pdxY (ASJ30_05530, A0A1L3MFI0)
  pyridoxal + ATP = pyridoxal 5'-phosphate + ADP + H(+) [RHEA:10224]

Sub-pathway: pyridoxal 5'-phosphate from pyridoxine 5'-phosphate
Step 1 of 1: pyridoxal 5'-phosphate synthase (EC 1.4.3.5). Genes: pdxH (ASJ30_02000, A0A1L3MDN2)
  pyridoxine 5'-phosphate + O2 = pyridoxal 5'-phosphate + H2O2 [RHEA:15149]
  pyridoxamine 5'-phosphate + O2 + H2O = pyridoxal 5'-phosphate + H2O2 + NH4(+) [RHEA:15817]
